MapMan bin: Cellular respiration > oxidative phosphorylation > cytochrome c oxidase complex > accessory assembly components > metallochaperone component HCC/SCO1
Species: Solanum lycopersicum
Database: MapMan bin assignment (MapMan store resource 539)
Identifier: 2.4.5.3.9
Parent bin: Cellular respiration > oxidative phosphorylation > cytochrome c oxidase complex > accessory assembly components

Genes assigned to this bin (2):
- LOC101248038 (protein SCO1 homolog 1, mitochondrial)
- LOC101261910 (protein SCO1 homolog 2, mitochondrial)
